# Styrene degradation - Serinicoccus hydrothermalis
KEGG pathway serj00643
Organism: Serinicoccus hydrothermalis (Prokaryotes > Bacteria > Actinomycetota > Serinicoccus)
The steps and any description are KEGG's general ones. This genome's genes are matched to them by orthology.
Class: Metabolism > Xenobiotics biodegradation and metabolism

## Reactions
  Acrylamide => Acrylic acid. Acrylic acid + Ammonia <=> Acrylamide + H2O (R05551, EC 3.5.1.4). Catalysed by amidase: SGUI_1087.
  3-Vinylcatechol => 2-Hydroxy-6-oxoocta-2,4,7-trienoate. 3-Vinylcatechol + Oxygen <=> 2-Hydroxy-6-oxoocta-2,4,7-trienoate (R05404, EC 1.13.11.2). Catalysed by catechol 2,3-dioxygenase: SGUI_0465.
  2-Phenylacetamide => Phenylacetic acid. 2-Phenylacetamide + H2O <=> Phenylacetic acid + Ammonia (R02540, EC 3.5.1.4). Catalysed by amidase: SGUI_1087.
